Organism: Prunella fulvescens. Proteins placed by automatic annotation (unreviewed entries).

Sub-pathway: FMN from riboflavin (ATP route)
Step 1 of 1: riboflavin kinase (EC 2.7.1.26). Genes: Rfk (PRUFUL_R13622, A0A7L3A1V4)
  riboflavin + ATP = FMN + ADP + H(+) [RHEA:14357]

Pathway: FMN biosynthesis (cofactor biosynthesis) in Prunella fulvescens.
